Organism: Muribaculum intestinale. Proteins placed by automatic annotation (unreviewed entries).

Member: UDP-glucose 4-epimerase (EC 5.1.3.2). Genes: A4V02_09470 (A0A1B1SAV4)
  UDP-alpha-D-glucose = UDP-alpha-D-galactose [RHEA:22168]

Pathway: galactose metabolism (carbohydrate metabolism) in Muribaculum intestinale.
